7,8-dihydroneopterin triphosphate biosynthesis in Buphagus erythrorhynchus

Class: Cofactor biosynthesis. Proteins placed by automatic annotation (unreviewed entries).

Sub-pathway: 7,8-dihydroneopterin triphosphate from GTP
Step 1 of 1: GTP cyclohydrolase I (EC 3.5.4.16). Genes: Gch1 (BUPERY_R05230, A0A7L3H1S3)
  GTP + H2O = 7,8-dihydroneopterin 3'-triphosphate + formate + H(+) [RHEA:17473]
